Pseudomonas poae PMA22
======================

Carbohydrate-active enzymes of this genome, by CAZy family (locus or protein name [GenBank protein]).
Taxonomy ID: 200451
Lineage: cellular organisms; Bacteria; Pseudomonadati; Pseudomonadota; Gammaproteobacteria; Pseudomonadales; Pseudomonadaceae; Pseudomonas; Pseudomonas fluorescens group
Glycoside Hydrolases (GH) in 34 proteins; GlycosylTransferases (GT) in 45 proteins; Polysaccharide Lyases (PL) in 2 proteins; Carbohydrate Esterases (CE) in 4 proteins; Auxiliary Activitys (AA) in 1 proteins; Carbohydrate-Binding Modules (CBM) in 6 proteins

GH3
  IMF22_15860 (NagZ) [QOQ72995.1]
  IMF22_16715 (BglX) [QOQ73157.1]
GH13
  IMF22_00055 (TreC) [QOQ75511.1]
  IMF22_08590 [QOQ77078.1]
  IMF22_10470 (TreS) [QOQ77425.1]
  IMF22_08595 (TreS) [QOQ77079.1]
  IMF22_10715 [QOQ77471.1]
GH15
  IMF22_13820 [QOQ78026.1]
GH17
  IMF22_14700 [QOQ72775.1]
GH17+GT2
  IMF22_17435 [QOQ73294.1]
GH18
  IMF22_03720 [QOQ76197.1]
GH19
  IMF22_17740 [QOQ73353.1]
GH23
  IMF22_02495 [QOQ75967.1]
  IMF22_00075 (MltF) [QOQ75515.1]
  IMF22_15295 [QOQ72887.1]
  IMF22_15925 [QOQ73007.1]
GH33
  IMF22_28975 [QOQ75446.1]
GH39
  IMF22_13890 [QOQ78039.1]
GH50
  IMF22_17070 [QOQ73224.1]
GH73
  IMF22_03375 (FlgJ) [QOQ76132.1]
GH77
  IMF22_10710 (MalQ) [QOQ77470.1]
GH102
  IMF22_26050 [QOQ74900.1]
GH103
  IMF22_27605 [QOQ75187.1]
  IMF22_27570 (MltB) [QOQ75181.1]
GH186
  IMF22_17635 [QOQ73333.1]
  IMF22_22035 [QOQ78291.1]
GHnc
  IMF22_13425 [QOQ77957.1]
  IMF22_07070 [QOQ76794.1]
  IMF22_01970 (MltG) [QOQ75868.1]
  IMF22_27575 [QOQ75182.1]
GT2
  IMF22_02815 [QOQ76026.1]
  IMF22_21725 [QOQ74093.1]
  IMF22_23070 (PgaC) [QOQ74337.1]
  IMF22_18710 [QOQ73537.1]
  IMF22_22030 (MdoH) [QOQ74149.1]
  IMF22_02870 [QOQ76037.1]
  IMF22_21495 [QOQ74048.1]
  IMF22_10745 [QOQ77477.1]
  IMF22_13870 [QOQ78035.1]
  IMF22_10440 [QOQ77419.1]
  IMF22_09725 (ArnC) [QOQ77288.1]
GT4
  IMF22_21500 [QOQ74049.1]
  IMF22_15440 [QOQ72916.1]
  IMF22_02810 [QOQ76025.1]
  IMF22_21520 [QOQ74053.1]
  IMF22_28700 [QOQ75393.1]
  IMF22_15435 [QOQ72915.1]
  IMF22_21570 [QOQ74063.1]
  IMF22_13900 [QOQ78041.1]
  IMF22_13895 [QOQ78040.1]
  IMF22_02795 [QOQ78143.1]
  IMF22_13885 [QOQ78038.1]
GT5
  IMF22_10700 (GlgA) [QOQ77468.1]
GT9
  IMF22_21575 (WaaC) [QOQ74064.1]
  IMF22_21580 (WaaF) [QOQ74065.1]
GT19
  IMF22_17315 (LpxB) [QOQ73270.1]
GT28
  IMF22_18925 (MurG) [QOQ73576.1]
GT30
  IMF22_21445 (WaaA) [QOQ74038.1]
GT35
  IMF22_22150 [QOQ74171.1]
GT51
  IMF22_28390 (MrcB) [QOQ75336.1]
  IMF22_23995 (PbpC) [QOQ74506.1]
  IMF22_20745 (PbpC) [QOQ73911.1]
  IMF22_21870 [QOQ74117.1]
  IMF22_25725 (MtgA) [QOQ74839.1]
GT83
  IMF22_05770 (ArnT) [QOQ76555.1]
  IMF22_09710 (ArnT) [QOQ77285.1]
GT104
  IMF22_15175 (EarP) [QOQ72865.1]
GT119
  IMF22_18930 (FtsW) [QOQ73577.1]
  IMF22_27565 (RodA) [QOQ78325.1]
GT121
  IMF22_21490 [QOQ74047.1]
GT122
  IMF22_15445 [QOQ72917.1]
GTnc
  IMF22_02880 [QOQ76039.1]
  IMF22_11890 [QOQ77683.1]
  IMF22_08510 [QOQ77063.1]
PL5
  IMF22_18740 [QOQ73542.1]
PL7
  IMF22_26140 [QOQ74917.1]
CE4
  IMF22_03850 (PuuE) [QOQ76222.1]
CE4+GH153
  IMF22_23075 (PgaB) [QOQ74338.1]
CE9
  IMF22_00115 (NagA) [QOQ75521.1]
CE11
  IMF22_18895 [QOQ73570.1]
AA10
  IMF22_03715 [QOQ76196.1]
CBM48+GH13
  IMF22_10725 (GlgX) [QOQ77473.1]
  IMF22_08600 (GlgB) [QOQ77080.1]
  IMF22_10705 (TreZ) [QOQ77469.1]
CBM50
  IMF22_17230 [QOQ73255.1]
  IMF22_22465 (LysM) [QOQ74229.1]
  IMF22_21310 [QOQ74014.1]